AMP biosynthesis via salvage pathway in Pedococcus badiiscoriae

Class: Purine metabolism. Proteins placed by automatic annotation (unreviewed entries).

Sub-pathway: AMP from ADP
Step 1 of 1: adenylate kinase (EC 2.7.4.3). Genes: adk (BJ986_000807, A0A852WCB7)
  AMP + ATP = 2 ADP [RHEA:12973]

Sub-pathway: AMP from adenine
Step 1 of 1: adenine phosphoribosyltransferase (EC 2.4.2.7). Genes: apt (BJ986_003063, A0A852WTJ8)
  AMP + diphosphate = 5-phospho-alpha-D-ribose 1-diphosphate + adenine [RHEA:16609]
